One subsystem of Gut microbiome atlas model msp_0356, a genome-scale metabolic model of unclassified Clostridiales 5 (metagenomic species pangenome msp_0356): 3 reactions.
The model file names no subsystems; reactions are grouped by the subsystem or pathway that their identifiers have in BiGG, VMH, KEGG or MetaCyc, so a group may be only a fragment of its pathway.

1. rxn06926, EC 1.18.6.1
   H2O + ATP + H+ + Ethyne + Reducedferredoxin <-> ADP + Phosphate + Ethylene + Oxidizedferredoxin  (cytosol)

2. trans-3-Chloro-2-propene-1-ol:NAD+ oxidoreductase, EC 1.1.1.1
   NAD + trans-3-Chloro-2-propene-1-ol <-> NADH + H+ + 3-Chloroallyl aldehyde  (cytosol)

3. cis-3-Chloro-2-propene-1-ol:NAD+ oxidoreductase, EC 1.1.1.1
   NAD + cis-3-Chloro-2-propene-1-ol <-> NADH + H+ + cis-3-Chloroallyl aldehyde  (cytosol)

Subsystem: Chloroalkane and chloroalkene degradation